Cationic antimicrobial peptide (CAMP) resistance - Cronobacter dublinensis
KEGG pathway cdm01503
Organism: Cronobacter dublinensis (Prokaryotes > Bacteria > Enterobacteria > Cronobacter)
Projected from a reference pathway through KEGG orthologs, so not all of it need apply to this organism.
Class: Human Diseases > Drug resistance: antimicrobial

Cationic antimicrobial peptides (CAMPs) play an important role in host defense against microbial infection and are key components of the innate immune response. These are found among all classes of life ranging from prokaryotes to humans. In addition to the natural peptides, thousands of synthetic variants have been produced. CAMPs weaken the integrity of the bacterial inner and outer membranes and subsequently kill bacterial cells. On the other hand, bacteria have developed a number of mechanisms against CAMPs. These resistance mechanisms include decreased affinity to CAMPs by substitution of anionic cell surface constituents with cationic molecules; biosynthesis and crosslinking of cell envelope components; external trapping mechanisms that bind or neutralize the CAMPs by direct secretion of proteins, or the release of CAMPs binding molecules from the host cell surface; membrane efflux pumps; and production of peptidases.

[Interactions and regulation (reference wiring, genes placed by orthology)]
- C18G peptide activates AFK67_08130 [phoQ].
- AFK67_08130 [phoQ] activates AFK67_08135 [phoP].
- AFK67_08135 [phoP] induces expression of AFK67_05945 [pagP].
- AFK67_02205 [basS] activates AFK67_02210 [basR].
- AFK67_02210 [basR] induces expression of AFK67_09150 [eptA].
- AFK67_10760 [sapA] binds AFK67_10765 [sapB].
- AFK67_10775 [sapD] binds AFK67_10765 [sapB].
- AFK67_10780 [sapF] binds AFK67_10770 [sapC].
- AFK67_04125 [cutF] activates cpxA.
- cpxA activates AFK67_20105 [cpxR].
- AFK67_20105 [cpxR] induces expression of amiC/AFK67_14800 [amiABC]/AFK67_18070 [amiABC], AFK67_08065 [ldtA_B_C_E], AFK67_03970 [degP], AFK67_20445 [dsbA], AFK67_19005 [PPIA] and AFK67_10055 [marA].
- AFK67_10055 [marA] induces expression of AFK67_05325 [acrA], AFK67_05320 [acrB] and AFK67_17250 [tolC].
- AFK67_05325 [acrA] binds AFK67_05320 [acrB].
- The complex of AFK67_05325 [acrA] + AFK67_05320 [acrB] binds AFK67_17250 [tolC].
- AFK67_04055 [lpxA] activates KDO2-lipid A.

[Genes]
- AFK67_08130: sensor protein PhoQ [K07637; EC 2.7.13.3]
- AFK67_08135: transcriptional regulator [K07660]
- AFK67_19820: phosphoethanolamine transferase [K12975; EC 2.7.8.42]
- AFK67_05945: Lipid A palmitoyltransferase PagP [K12973; EC 2.3.1.251]
- AFK67_02205: sensor protein BasS/PmrB [K07643; EC 2.7.13.3]
- AFK67_02210: XRE family transcriptional regulator [K07771]
- AFK67_09150: hydrolase [K03760; EC 2.7.8.43]
- AFK67_10760: peptide ABC transporter substrate-binding protein [K19226]
- AFK67_10765: peptide ABC transporter permease [K19227]
- AFK67_10770: peptide ABC transporter permease [K19228]
- AFK67_10775: peptide ABC transporter ATP-binding protein [K19229]
- AFK67_10780: peptide ABC transporter ATP-binding protein [K19230]
- AFK67_04125: copper homeostasis protein [K06079]
- cpxA (AFK67_20110): two-component sensor protein [K07640; EC 2.7.13.3]
- AFK67_20105: transcriptional regulator [K07662]
- AFK67_14800: N-acetylmuramoyl-L-alanine amidase [K01448; EC 3.5.1.28]
- amiC (AFK67_16640): N-acetylmuramoyl-L-alanine amidase [K01448; EC 3.5.1.28]
- AFK67_18070: N-acetylmuramoyl-L-alanine amidase [K01448; EC 3.5.1.28]
- AFK67_08065: peptigoglycan-binding protein LysM [K19236]
- AFK67_03970: serine endoprotease [K04771; EC 3.4.21.107]
- AFK67_20445: protein disulfide isomerase [K03673; EC 1.8.4.15]
- AFK67_19005: peptidylprolyl isomerase [K03767; EC 5.2.1.8]
- AFK67_10055: transcriptional regulator [K13632]
- AFK67_05325: multidrug transporter [K03585]
- AFK67_05320: multidrug transporter [K18138]
- AFK67_17250: hypothetical protein [K12340]
- AFK67_04055: UDP-N-acetylglucosamine acyltransferase [K00677; EC 2.3.1.129]

[Related pathways]
- Amino sugar and nucleotide sugar metabolism; Lipopolysaccharide biosynthesis; Two-component system
